Pathway: Atrazine degradation - Streptomyces thermocarboxydus K155
KEGG pathway sthc00791
Organism: Streptomyces thermocarboxydus K155
Projected from a reference pathway through KEGG orthologs, so not all of it need apply to this organism.
Only part of this genome's gene assignments is listed here.
Class: Metabolism > Xenobiotics biodegradation and metabolism

## Reactions
- Urea => CO2. Urea + H2O <=> CO2 + 2 Ammonia (R00131, EC 3.5.1.5). Catalysed by urease subunit gamma/beta: ureA (AY578_23380).
- Urea => HCO3-. Urea + 2 H2O <=> HCO3- + 2 Ammonia (R13420, EC 3.5.1.5). Catalysed by urease subunit gamma/beta: ureA.
